Organism: Sphingobacterium wenxiniae. Proteins placed by automatic annotation (unreviewed entries).

Member: enoyl-[acyl-carrier-protein] reductase (NADH) (EC 1.3.1.9); trans-2-enoyl-CoA reductase (NAD(+)) (EC 1.3.1.44). Genes: fabV (SAMN05660206_102120, A0A1I6Q4N0)
  a 2,3-saturated acyl-[ACP] + NAD(+) = a (2E)-enoyl-[ACP] + NADH + H(+) [RHEA:10240]
  a 2,3-saturated acyl-CoA + NAD(+) = a (2E)-enoyl-CoA + NADH + H(+) [RHEA:18177]
Member: beta-ketoacyl-[acyl-carrier-protein] synthase III (EC 2.3.1.180). Genes: fabH (SAMN05660206_102467, A0A1I6QQ60), fabH (SAMN05660206_10774, A0A1I6TVR4), fabH (SAMN05660206_12017, A0A1I6VYQ5)
  malonyl-[ACP] + acetyl-CoA + H(+) = 3-oxobutanoyl-[ACP] + CO2 + CoA [RHEA:12080]
Member: 3-oxoacyl-[acyl-carrier-protein] reductase (EC 1.1.1.100). Genes: SAMN05660206_102466 (A0A1I6QQ07)
  a (3R)-hydroxyacyl-[ACP] + NADP(+) = a 3-oxoacyl-[ACP] + NADPH + H(+) [RHEA:17397]
Member: beta-ketoacyl-[acyl-carrier-protein] synthase I (EC 2.3.1.41); beta-ketoacyl-[acyl-carrier-protein] synthase II (EC 2.3.1.179). Genes: SAMN05660206_10398 (A0A1I6R538), SAMN05660206_106124 (A0A1I6TFU5)
  a fatty acyl-[ACP] + malonyl-[ACP] + H(+) = a 3-oxoacyl-[ACP] + holo-[ACP] + CO2 [RHEA:22836]
  (9Z)-hexadecenoyl-[ACP] + malonyl-[ACP] + H(+) = 3-oxo-(11Z)-octadecenoyl-[ACP] + holo-[ACP] + CO2 [RHEA:55040]
Other members. Genes: acpP (SAMN05660206_10399, A0A1I6R539), acpP (SAMN05660206_10482, A0A1I6S2M7), SAMN05660206_10775 (A0A1I6TW44)

Pathway: fatty acid biosynthesis (lipid metabolism) in Sphingobacterium wenxiniae.
